Organism: Ibidorhyncha struthersii. Proteins placed by automatic annotation (unreviewed entries).

Sub-pathway: GMP from XMP (L-Gln route)
Step 1 of 1: GMP synthase (glutamine-hydrolyzing) (EC 6.3.5.2). Genes: Gmps (IBISTR_R12297, A0A7K7TT77)
  XMP + L-glutamine + ATP + H2O = GMP + L-glutamate + AMP + diphosphate + 2 H(+) [RHEA:11680]

Pathway: GMP biosynthesis (purine metabolism) in Ibidorhyncha struthersii.
